Pathway: Insect hormone biosynthesis - Capricornis sumatraensis (Sumatran serow)
KEGG pathway csum00981
Organism: Capricornis sumatraensis (Sumatran serow) (Eukaryotes > Animals > Mammals > Artiodactyla)
Genes are placed on KEGG's reference pathway by orthology. The organism may not use every step.
Class: Metabolism > Metabolism of terpenoids and polyketides

[Reactions]
* 2-trans,6-trans-Farnesal => Farnesoic acid. 2-trans,6-trans-Farnesal + NAD+ + H2O <=> Farnesoic acid + NADH + H+ (R08146, EC 1.2.1.3). Catalysed by aldehyde dehydrogenase (NAD+): ALDH1B1 (138081370), ALDH3A2 (138084742), ALDH2 (138094098).
